Arginine and proline metabolism in Desulfotomaculum intricatum NBRC 109411
Subsystem of EMBL GEMs Desulfotomaculum intricatum NBRC 109411, a genome-scale metabolic model of Desulfotomaculum intricatum NBRC 109411. It holds 30 reactions and 25 genes.
The model file names no subsystems; reactions are grouped by the subsystem or pathway that their identifiers have in BiGG, VMH, KEGG or MetaCyc, so a group may be only a fragment of its pathway.

- N2-Acetyl-L-ornithine + H2O → Acetate + Ornithine in the cytosol. Acetylornithine deacetylase (EC 3.5.1.16), encoded by WP_066637513.1.
- Carbamoyl phosphate + Ornithine ⇌ L-Citrulline + H+ + Phosphate in the cytosol. Ornithine carbamoyltransferase (EC 2.1.3.3), encoded by WP_066637997.1.
- L-Aspartate + ATP + L-Citrulline → AMP + N(omega)-(L-Arginino)succinate + H+ + Diphosphate in the cytosol. Argininosuccinate synthase (EC 6.3.4.5), encoded by WP_066637994.1.
- N(omega)-(L-Arginino)succinate ⇌ L-Arginine + Fumarate in the cytosol. Argininosuccinate lyase (EC 4.3.2.1), encoded by WP_066637991.1.
- L-Arginine + H+ → Agmatine + CO2 in the cytosol. Arginine decarboxylase (EC 4.1.1.19), encoded by WP_066634410.1 or WP_066634579.1.
- Agmatine + H2O → Putrescine + Urea in the cytosol. Agmatinase (EC 3.5.3.11), encoded by WP_066634583.1.
- 2-Oxoglutarate + Putrescine → 4-Aminobutanal + L-Glutamate in the cytosol. Putrescine Transaminase (EC 2.6.1.82), encoded by WP_066639383.1.
- 4-Aminobutanal + H2O + Nicotinamide adenine dinucleotide → 4-Aminobutanoate + 2 H+ + Nicotinamide adenine dinucleotide - reduced in the cytosol. Aminobutyraldehyde dehydrogenase (EC 1.2.1.3), no gene assigned.
- 4-Aminobutanoate + 2-Oxoglutarate → L-Glutamate + Succinic semialdehyde in the cytosol. 4-aminobutyrate transaminase (EC 2.6.1.19), encoded by WP_066635949.1.
- Acetyl-CoA + L-Glutamate → N-Acetyl-L-glutamate + Coenzyme A + H+ in the cytosol. N-acetylglutamate synthase (EC 2.3.1.1), encoded by WP_066638003.1 or WP_066638896.1.
- N-Acetyl-L-glutamate + ATP → N-Acetyl-L-glutamyl 5-phosphate + ADP in the cytosol. Acetylglutamate kinase (EC 2.7.2.8), encoded by WP_066638000.1.
- N-Acetyl-L-glutamate 5-semialdehyde + Nicotinamide adenine dinucleotide phosphate + Phosphate ⇌ N-Acetyl-L-glutamyl 5-phosphate + H+ + Nicotinamide adenine dinucleotide phosphate - reduced in the cytosol. N-acetyl-g-glutamyl-phosphate reductase (EC 1.2.1.38), encoded by WP_066638004.1.
- N2-Acetyl-L-ornithine + 2-Oxoglutarate ⇌ N-Acetyl-L-glutamate 5-semialdehyde + L-Glutamate in the cytosol. Acetylornithine transaminase (EC 2.6.1.11), encoded by WP_066638154.1.
- N-Acetyl-L-glutamate 5-semialdehyde + H2O → Acetate + L-Glutamate 5-semialdehyde in the cytosol. N-acetylornithine deacetylase, encoded by WP_066637513.1.
- L-Glutamate 5-semialdehyde → 1-Pyrroline-5-carboxylate + H+ + H2O in the cytosol. L-glutamate 5-semialdehyde dehydratase (spontaneous), spontaneous (no gene).
- 1-Pyrroline-5-carboxylate + 2 H+ + Nicotinamide adenine dinucleotide phosphate - reduced → Nicotinamide adenine dinucleotide phosphate + L-Proline in the cytosol. Pyrroline-5-carboxylate reductase (EC 1.5.1.2), encoded by WP_066634859.1.
- 1-Pyrroline-5-carboxylate + 2 H+ + Nicotinamide adenine dinucleotide - reduced → Nicotinamide adenine dinucleotide + L-Proline in the cytosol. Pyrroline-5-carboxylate reductase(nadh) (EC 1.5.99.8), encoded by WP_066634859.1.
- ATP + L-Glutamate → ADP + L-Glutamate 5-phosphate in the cytosol. Glutamate 5-kinase (EC 2.7.2.11), encoded by WP_066636399.1.
- L-Glutamate 5-phosphate + H+ + Nicotinamide adenine dinucleotide phosphate - reduced → L-Glutamate 5-semialdehyde + Nicotinamide adenine dinucleotide phosphate + Phosphate in the cytosol. Glutamate-5-semialdehyde dehydrogenase (EC 1.2.1.41), encoded by WP_066633526.1.
- L-Glutamate 5-phosphate + H+ + Nicotinamide adenine dinucleotide - reduced → L-Glutamate 5-semialdehyde + Nicotinamide adenine dinucleotide + Phosphate in the cytosol. Glutamate 5 semialdehyde dehydrogenase (EC 1.2.1.41), encoded by WP_066633526.1.
- L-Glutamate + 2-keto-4-methylthiobutyrate → 2-Oxoglutarate + L-Methionine in the cytosol. 2-keto-4-methylthiobutyrate transamination (EC 2.6.1.5, 2.6.1.57), encoded by WP_066638523.1.
- 2-Oxoglutarate + Ornithine → L-Glutamate + L-Glutamate 5-semialdehyde in the cytosol. Ornithine transaminase (EC 2.6.1.13), encoded by WP_066639383.1.
- S-Adenosylmethioninamine + Putrescine → 5-Methylthioadenosine + H+ + Spermidine in the cytosol. Spermidine synthase (EC 2.5.1.16), encoded by WP_066634581.1.
- 5-Methylthioadenosine + Phosphate → Adenine + 5-Methylthio-5-deoxy-D-ribose 1-phosphate in the cytosol. 5  methylthioadenosine phosphorylase (EC 2.4.2.28), encoded by WP_066639362.1.
- 5-Methylthio-5-deoxy-D-ribose 1-phosphate ⇌ 5-Methylthio-5-deoxy-D-ribulose 1-phosphate in the cytosol. 5-methylthioribose-1-phosphate isomerase (EC 5.3.1.23), encoded by WP_066639364.1.
- 5-Methylthio-5-deoxy-D-ribulose 1-phosphate → H2O + 2,3-diketo-5-methylthio-1-phosphopentane in the cytosol. 5-Methylthio-5-deoxy-D-ribulose 1-phosphate dehydratase (EC 4.2.1.109), no gene assigned.
- H2O + O2 + 2,3-diketo-5-methylthio-1-phosphopentane → Formate + 2 H+ + Phosphate + 2-keto-4-methylthiobutyrate in the cytosol. 2,3-diketo-5-methylthio-1-phosphopentane degradation reaction, no gene assigned.
- H+ + Ornithine → CO2 + Putrescine in the cytosol. Ornithine Decarboxylase (EC 4.1.1.17), encoded by WP_066634410.1.
- S-Adenosyl-L-methionine + H+ → S-Adenosylmethioninamine + CO2 in the cytosol. Adenosylmethionine decarboxylase (EC 4.1.1.50), encoded by WP_066636232.1.
- 2 ATP + L-Glutamine + H2O + Bicarbonate → 2 ADP + Carbamoyl phosphate + L-Glutamate + 2 H+ + Phosphate in the cytosol. Carbamoyl-phosphate synthase (glutamine-hydrolysing) (EC 6.3.5.5), encoded by (WP_066633060.1 and WP_066638818.1) or (WP_066638817.1 and WP_066638818.1).